CTP biosynthesis via de novo pathway in Aureicoccus marinus

Class: Pyrimidine metabolism. Proteins placed by automatic annotation (unreviewed entries).

Sub-pathway: UDP from UMP (UMPK route)
Step 1 of 1: UMP kinase (EC 2.7.4.22). Genes: pyrH (BST99_09175, A0A2S7T897)
  UMP + ATP = UDP + ADP [RHEA:24400]

Sub-pathway: CTP from UDP
Step 2 of 2: CTP synthase (glutamine hydrolyzing) (EC 6.3.4.2). Genes: pyrG (BST99_01780, A0A2S7T4Y9)
  UTP + L-glutamine + ATP + H2O = CTP + L-glutamate + ADP + phosphate + 2 H(+) [RHEA:26426]
  L-glutamine + H2O = L-glutamate + NH4(+) [RHEA:15889]
  UTP + NH4(+) + ATP = CTP + ADP + phosphate + 2 H(+) [RHEA:16597]
